Clusters of the STRING functional association network
Organism: [Clostridium] scindens ATCC 35704

Mixed, incl. Redoxin, and 4Fe-4S binding domain: EDS05197.1, tlpA_1, YccM_2, EDS05200.1, tcrA, cusS
tRNA synthetases class II (A), and ECF transporter, substrate-specific component: alaS_2, alaS, EDS08006.1, EDS07314.1, EDS07315.1, EDS05482.1
Mixed, incl. Transcription regulator PadR, N-terminal, and Single-stranded DNA binding: EDS05348.1, EDS05349.1, EDS05350.1, EDS05351.1, EDS05352.1, yedK
Mixed, incl. Deubiquitinase activity, and Cro/C1-type helix-turn-helix domain: EDS08756.1, EDS08757.1, EDS08269.1, EDS08270.1, hin, EDS07834.1, xre, EDS06112.1, EDS06113.1, EDS06114.1, EDS06115.1, EDS06116.1, EDS06117.1, EDS06118.1, tnpR_3, EDS06120.1, EDS06121.1, EDS06122.1, EDS06123.1
Mixed, incl. Deubiquitinase activity, and Protein of unknown function DUF3795: EDS06112.1, EDS06113.1, EDS06114.1, EDS06115.1, EDS06116.1, EDS06117.1, EDS06118.1, tnpR_3, EDS06120.1, EDS06121.1, EDS06122.1, EDS06123.1
Deubiquitinase activity, and Toxin-antitoxin complex: EDS06116.1, EDS06117.1, EDS06118.1, tnpR_3, EDS06120.1
Mixed, incl. YefM-like superfamily, and Recombinase, conserved site: EDS08269.1, EDS08270.1, hin, EDS07834.1, xre
Mixed, incl. MetI-like superfamily, and Bacterial extracellular solute-binding protein: yesO, UgpA_5, araQ_6, araQ_5, araP_2, EDS08419.1, ugpC, sugC_1, SugB_1, UgpA_3, EltP, EDS07821.1, feoB-2, feoA, EDS07824.1, EDS07825.1, iolG, ycjP_2, ycjO_1, malX, sugB_3, ycjO_3, ycjP_4, YteP, ycjP_1, ugpA_2, lacG, LacF_3, lacE, MsmE_1, sugC_2, EDS05676.1, EDS05677.1, sugC_3, araQ_3, lacF_2, EDS05681.1, EDS05682.1, EDS05683.1, EDS05684.1, dacB_2, EDS05688.1, cfa, nahK, EDS05817.1, sugB_2, araP_1, EDS05820.1, gnpA, EDS05845.1, araQ_2, msmF, lipO, EDS05474.1, msmE_2, ycjO_2, ycjP_3, EDS05478.1, EDS05480.1, ybbH_2
MetI-like superfamily, and Bacterial extracellular solute-binding protein: yesO, UgpA_5, araQ_6, araQ_5, araP_2, EDS08419.1, ugpC, sugC_1, SugB_1, UgpA_3, EltP, EDS07821.1, feoB-2, feoA, EDS07824.1, EDS07825.1, iolG, ycjP_2, ycjO_1, malX, sugB_3, ycjO_3, ycjP_4, YteP, ycjP_1, ugpA_2, lacG, LacF_3, lacE, MsmE_1, sugC_2, sugC_3, nahK, EDS05817.1, sugB_2, araP_1, EDS05820.1, gnpA, EDS05845.1, araQ_2, msmF, lipO, EDS05474.1, msmE_2, ycjO_2, ycjP_3, EDS05478.1, EDS05480.1, ybbH_2
MetI-like superfamily, and Bacterial extracellular solute-binding protein: yesO, UgpA_5, araQ_6, araQ_5, araP_2, EDS08419.1, ugpC, sugC_1, SugB_1, UgpA_3, EltP, sugB_3, ycjO_3, ycjP_4, YteP, ycjP_1, ugpA_2, lacG, LacF_3, lacE, MsmE_1, sugC_2, sugC_3, nahK, EDS05817.1, sugB_2, araP_1, EDS05820.1, gnpA, EDS05845.1, araQ_2, msmF, lipO, EDS05474.1, msmE_2, ycjO_2, ycjP_3, EDS05478.1, EDS05480.1, ybbH_2
MetI-like superfamily, and Bacterial extracellular solute-binding protein: yesO, UgpA_5, araQ_6, araQ_5, araP_2, EDS08419.1, ugpC, sugC_1, SugB_1, UgpA_3, EltP, sugB_3, ycjO_3, ycjP_4, YteP, ycjP_1, ugpA_2, lacG, LacF_3, lacE, MsmE_1, sugC_2, sugC_3, EDS05845.1, araQ_2, msmF, lipO, EDS05474.1, msmE_2, ycjO_2, ycjP_3, EDS05478.1, EDS05480.1, ybbH_2
MetI-like superfamily, and Molybdate/tungstate binding, C-terminal: yesO, UgpA_5, araQ_6, araQ_5, araP_2, EDS08419.1, ugpC, sugC_1, SugB_1, UgpA_3, EltP, sugB_3, ycjO_3, ycjP_4, YteP, ycjP_1, ugpA_2, lacG, LacF_3, lacE, MsmE_1, sugC_2, sugC_3, EDS05845.1, araQ_2, msmF, lipO
Mixed, incl. ABC-type maltose transporter activity, and Molybdate/tungstate binding, C-terminal: yesO, UgpA_5, araQ_6, araQ_5, araP_2, EDS08419.1, ugpC, sugC_1, SugB_1, UgpA_3, EltP, sugB_3, ycjO_3, ycjP_4, YteP, ycjP_1, ugpA_2, MsmE_1, sugC_2, sugC_3
Mixed, incl. Molybdate/tungstate binding, C-terminal, and ABC-type maltose transporter activity: yesO, UgpA_5, araQ_6, ugpC, sugC_1, SugB_1, UgpA_3, EltP, ycjP_1, ugpA_2, MsmE_1
Molybdate/tungstate binding, C-terminal, and Bacterial extracellular solute-binding protein: ugpC, sugC_1, SugB_1, UgpA_3, EltP
ABC transporter, maltose/maltodextrin import, MalK-like, and ABC-type maltose transporter activity: sugB_3, ycjO_3, ycjP_4, YteP, sugC_2, sugC_3
Mixed, incl. Homologous recombination, and DNA repair complex: EDS08822.1, lexA, yneA, spoIIIE, polA, dnaG, yjcD, recG, recA, recX, ssb_2, polC, holA, cpdA_2, EDS06922.1, parB, soj, dnaA, dnaN, EDS06936.1, EDS06937.1, recF, gyrB, gyrA, dnaX, EDS06901.1, recR, degA, EDS06904.1, UvrB_1, uvrB, uvrA, dnaX_1, topB_2, pcrA, dnaE, dnaB, ssb_1, sbcD, sbcC, uvrC, EDS05074.1, recQ, radA
Mixed, incl. ADP-specific phosphofructokinase/glucokinase, and Bacterial extracellular solute-binding protein: msmE_2, ycjO_2, ycjP_3, EDS05478.1, EDS05480.1, ybbH_2
Mixed, incl. DNA replication, and SOS response: lexA, yneA, polA, dnaG, yjcD, recG, recA, recX, ssb_2, polC, holA, cpdA_2, dnaA, dnaN, EDS06936.1, EDS06937.1, recF, gyrB, gyrA, dnaX, UvrB_1, uvrB, uvrA, dnaX_1, topB_2, pcrA, dnaE, dnaB, ssb_1, sbcD, sbcC, uvrC, EDS05074.1, recQ, radA
Mixed, incl. Nucleotidyl transferase, and Phosphotransferase enzyme family: nahK, EDS05817.1, sugB_2, araP_1, EDS05820.1
DNA replication, and SOS response: lexA, yneA, polA, dnaG, yjcD, recG, recA, recX, ssb_2, polC, holA, cpdA_2, dnaA, dnaN, dnaX, UvrB_1, uvrB, uvrA, dnaX_1, topB_2, pcrA, dnaE, dnaB, ssb_1, sbcD, sbcC, uvrC, EDS05074.1, recQ, radA
Mixed, incl. SOS response, and DExx box DNA helicase domain superfamily: lexA, yneA, polA, yjcD, recG, recA, recX, cpdA_2, UvrB_1, uvrB, uvrA, pcrA, sbcD, sbcC, uvrC, recQ, radA
Mixed, incl. Amidohydrolase, and Gfo/Idh/MocA-like oxidoreductase, C-terminal: EDS07825.1, iolG, ycjP_2, ycjO_1, malX
DNA repair complex, and DExx box DNA helicase domain superfamily: polA, yjcD, cpdA_2, UvrB_1, uvrB, uvrA, pcrA, sbcD, sbcC, uvrC, recQ
Mostly uncharacterized, incl. Methyltransferase domain, and Transcription regulator PadR, N-terminal: EDS05676.1, EDS05677.1, araQ_3, lacF_2, EDS05681.1, EDS05682.1, EDS05683.1, EDS05684.1, dacB_2, EDS05688.1, cfa
Mixed, incl. Bacterial extracellular solute-binding protein, and ABC-type maltose transporter activity: araQ_3, lacF_2, EDS05681.1, EDS05682.1, EDS05684.1
Excinuclease ABC activity, and DExx box DNA helicase domain superfamily: yjcD, UvrB_1, uvrB, uvrA, pcrA, uvrC
Mixed, incl. ABC-2 transporter-like, and Protein of unknown function DUF624: EDS07280.1, EDS07281.1, natA_1, EDS07283.1, EDS07284.1, EDS07285.1, EDS07286.1, apaH, araQ_1, ugpA_1, CycB, yteT_1, EDS07292.1, xylR
Mixed, incl. Oxidoreductase family, C-terminal alpha/beta domain, and Bacterial extracellular solute-binding protein: araQ_1, ugpA_1, CycB, yteT_1, EDS07292.1
ABC-2 transporter-like, and Protein of unknown function DUF624: EDS07280.1, EDS07281.1, natA_1, EDS07283.1, EDS07284.1
Mixed, incl. Anaerobic respiration, and GNAT-like C-terminal domain: rseP, cdsA, uppS, frr, pyrH, norM, mobB, dmsB, EDS06840.1, EDS06841.1, araQ_4, ugpA_4, lacE_2, EDS06845.1
Anaerobic respiration, and GNAT-like C-terminal domain: mobB, dmsB, EDS06840.1, EDS06841.1, EDS06845.1
Mixed, incl. De novo CTP biosynthetic process, and PDZ domain: rseP, cdsA, uppS, frr, pyrH
Mixed, incl. Histidine kinase, and DNA binding HTH domain, AraC-type: EDS07830.1, yehU_1, EDS07006.1, EDS07007.1, EDS07008.1, EDS07009.1, treP, msmE_3, ypdA_4, btr_3, fucU, EDS06861.1, ypdA_1, EDS06803.1, AraN_2, EDS06809.1, EDS06810.1, EDS06811.1, ypdA_3, EDS06813.1, YteT_2, fucI, EDS06760.1, EDS06761.1, natR_1, yeeO_1, EDS05737.1, ypdA_2, AraN_1, lytR_1
Mixed, incl. Histidine kinase, and DNA binding HTH domain, AraC-type: EDS07830.1, yehU_1, EDS07006.1, EDS07007.1, EDS07008.1, EDS07009.1, treP, msmE_3, ypdA_4, btr_3, EDS06861.1, ypdA_1, EDS06803.1, AraN_2, ypdA_3, EDS06760.1, EDS06761.1, natR_1, yeeO_1, EDS05737.1, ypdA_2, AraN_1, lytR_1
Histidine kinase, and DNA binding HTH domain, AraC-type: EDS07830.1, yehU_1, ypdA_4, btr_3, EDS06861.1, ypdA_1, EDS06803.1, ypdA_3, natR_1, yeeO_1, EDS05737.1, ypdA_2, AraN_1, lytR_1
Histidine kinase, and DNA binding HTH domain, AraC-type: EDS07830.1, yehU_1, ypdA_4, btr_3, EDS06803.1, ypdA_3
Calcineurin-like phosphoesterase domain, ApaH type, and PIN-like domain superfamily: polA, cpdA_2, sbcD, sbcC, recQ
F5/8 type C domain, and Glycoside hydrolase family 65, C-terminal: EDS07006.1, EDS07008.1, EDS07009.1, treP, msmE_3
Mixed, incl. GNAT-like C-terminal domain, and Glycoside hydrolase family 65, C-terminal: EDS06809.1, EDS06810.1, EDS06811.1, EDS06813.1, YteT_2
